Organism: Thellungiella parvula
Source: PlantRegMap
Method: promoter motif matches that lie in conserved elements or pass the FunTFBS conservation filter

Targets with a functional binding site (FunTFBS) (93):
Tp1g01340, Tp1g04680, Tp1g11290, Tp1g12390, Tp1g12700, Tp1g14210, Tp1g17720, Tp1g17870, Tp1g18190, Tp1g19010, Tp1g19420, Tp1g20400, Tp1g22570, Tp1g22830, Tp1g28140, Tp1g28360, Tp1g32760, Tp1g35860, Tp1g38230, Tp1g38270, Tp1g41460, Tp1g41480, Tp2g11900, Tp2g12930, Tp2g13940,
Tp2g15560, Tp2g15570, Tp2g16080, Tp2g16850, Tp2g27140, Tp2g30370, Tp3g01660, Tp3g06480, Tp3g06490, Tp3g08830, Tp3g09200, Tp3g11340, Tp3g12950, Tp3g22730, Tp3g24330, Tp3g32990, Tp4g11070, Tp4g20890, Tp4g21580, Tp4g21830, Tp4g27550, Tp5g00140, Tp5g04910, Tp5g07630, Tp5g08290,
Tp5g08380, Tp5g10140, Tp5g14040, Tp5g14050, Tp5g14550, Tp5g25750, Tp5g25780, Tp5g27260, Tp5g28380, Tp5g28650, Tp5g29890, Tp5g30090, Tp5g30780, Tp6g00900, Tp6g01350, Tp6g03550, Tp6g03920, Tp6g08390, Tp6g15240, Tp6g17980, Tp6g17990, Tp6g18890, Tp6g20090, Tp6g24200, Tp6g27940,
Tp6g33390, Tp6g35940, Tp6g36160, Tp6g37210, Tp6g37650, Tp6g37660, Tp6g40490, Tp6g40800, Tp7g14760, Tp7g16100, Tp7g16360, Tp7g25690, Tp7g26450, Tp7g28890, Tp7g29030, Tp7g29400, Tp7g31350, Tp7g33790

Targets with a motif in a conserved element (396):
Tp1g00020, Tp1g00090, Tp1g00540, Tp1g01130, Tp1g01710, Tp1g02770, Tp1g02850, Tp1g03920, Tp1g04610, Tp1g04850, Tp1g05420, Tp1g06330, Tp1g06980, Tp1g07360, Tp1g07480, Tp1g07780, Tp1g08320, Tp1g08330, Tp1g10720, Tp1g13220, Tp1g14430, Tp1g14950, Tp1g16450, Tp1g16660, Tp1g16900,
Tp1g17780, Tp1g18260, Tp1g18280, Tp1g18900, Tp1g19140, Tp1g19260, Tp1g19270, Tp1g19280, Tp1g21370, Tp1g21380, Tp1g21690, Tp1g21790, Tp1g23090, Tp1g23110, Tp1g23420, Tp1g24180, Tp1g24670, Tp1g24780, Tp1g26550, Tp1g26980, Tp1g27100, Tp1g27470, Tp1g27980, Tp1g28240, Tp1g28510,
Tp1g28550, Tp1g30140, Tp1g33800, Tp1g34200, Tp1g34440, Tp1g34740, Tp1g35300, Tp1g35490, Tp1g35500, Tp1g36630, Tp1g37070, Tp1g37990, Tp1g38150, Tp1g39060, Tp1g39070, Tp1g39690, Tp1g40290, Tp1g40300, Tp1g41720, Tp1g41840, Tp1g41890, Tp2g00100, Tp2g00970, Tp2g01460, Tp2g02130,
Tp2g02780, Tp2g03890, Tp2g04520, Tp2g04970, Tp2g08590, Tp2g09260, Tp2g09280, Tp2g09610, Tp2g09920, Tp2g10330, Tp2g11830, Tp2g12390, Tp2g12400, Tp2g12650, Tp2g14150, Tp2g14520, Tp2g15870, Tp2g16350, Tp2g16950, Tp2g18250, Tp2g20620, Tp2g20630, Tp2g21240, Tp2g21880, Tp2g22070,
Tp2g22740, Tp2g22840, Tp2g22980, Tp2g22990, Tp2g24180, Tp2g24270, Tp2g24830, Tp2g26490, Tp2g27080, Tp2g28320, Tp2g28800, Tp2g30140, Tp2g30400, Tp3g00180, Tp3g00260, Tp3g00270, Tp3g00430, Tp3g00700, Tp3g01770, Tp3g02140, Tp3g02270, Tp3g02510, Tp3g02710, Tp3g02720, Tp3g03250,
Tp3g04070, Tp3g04120, Tp3g04140, Tp3g04340, Tp3g05330, Tp3g06260, Tp3g06690, Tp3g06840, Tp3g07010, Tp3g07120, Tp3g07250, Tp3g07960, Tp3g08070, Tp3g08660, Tp3g08960, Tp3g09130, Tp3g09170, Tp3g10100, Tp3g10120, Tp3g10150, Tp3g11360, Tp3g11890, Tp3g11900, Tp3g13460, Tp3g13490,
Tp3g13780, Tp3g14920, Tp3g15210, Tp3g15470, Tp3g15510, Tp3g15800, Tp3g16330, Tp3g16550, Tp3g17070, Tp3g17170, Tp3g17420, Tp3g17910, Tp3g18830, Tp3g19170, Tp3g19320, Tp3g20360, Tp3g21120, Tp3g21400, Tp3g21840, Tp3g22860, Tp3g28400, Tp3g29240, Tp3g31690, Tp3g32340, Tp3g33550,
Tp3g33890, Tp4g00680, Tp4g01640, Tp4g02090, Tp4g02550, Tp4g03110, Tp4g04310, Tp4g05980, Tp4g09380, Tp4g10260, Tp4g14830, Tp4g14920, Tp4g15270, Tp4g15510, Tp4g15520, Tp4g15890, Tp4g15940, Tp4g15950, Tp4g19680, Tp4g20140, Tp4g20300, Tp4g20360, Tp4g20840, Tp4g21250, Tp4g21490,
Tp4g22020, Tp4g22030, Tp4g23750, Tp4g23870, Tp4g24410, Tp4g24540, Tp4g24890, Tp4g25010, Tp4g26240, Tp4g27050, Tp4g27350, Tp4g27820, Tp4g27890, Tp4g27950, Tp4g28080, Tp4g28380, Tp4g29020, Tp4g29050, Tp4g29060, Tp4g29370, Tp4g29840, Tp5g00030, Tp5g00360, Tp5g00420, Tp5g00460,
Tp5g00890, Tp5g01570, Tp5g01870, Tp5g02250, Tp5g02280, Tp5g02520, Tp5g02620, Tp5g02720, Tp5g03020, Tp5g03060, Tp5g04090, Tp5g04380, Tp5g04620, Tp5g05550, Tp5g06100, Tp5g07030, Tp5g07040, Tp5g07110, Tp5g07350, Tp5g08470, Tp5g08730, Tp5g09300, Tp5g09480, Tp5g09710, Tp5g10000,
Tp5g11810, Tp5g12980, Tp5g13150, Tp5g14300, Tp5g14540, Tp5g14720, Tp5g14980, Tp5g16640, Tp5g19910, Tp5g19930, Tp5g23540, Tp5g25060, Tp5g25260, Tp5g26710, Tp5g26790, Tp5g27150, Tp5g28210, Tp5g28270, Tp5g29040, Tp5g29070, Tp5g31290, Tp5g33270, Tp5g33650, Tp5g34090, Tp5g34500,
Tp5g34860, Tp5g35950, Tp6g00600, Tp6g02410, Tp6g02820, Tp6g02850, Tp6g02980, Tp6g03020, Tp6g03670, Tp6g03680, Tp6g04050, Tp6g07560, Tp6g07700, Tp6g08030, Tp6g12400, Tp6g12800, Tp6g12970, Tp6g13540, Tp6g16330, Tp6g16390, Tp6g16620, Tp6g17170, Tp6g17520, Tp6g18820, Tp6g18870,
Tp6g18910, Tp6g19030, Tp6g19650, Tp6g19900, Tp6g19910, Tp6g20140, Tp6g20270, Tp6g20690, Tp6g20850, Tp6g21960, Tp6g22280, Tp6g22380, Tp6g23260, Tp6g23270, Tp6g23520, Tp6g24730, Tp6g24970, Tp6g25040, Tp6g25120, Tp6g25330, Tp6g25360, Tp6g25550, Tp6g25780, Tp6g26840, Tp6g26850,
Tp6g27470, Tp6g29230, Tp6g30460, Tp6g30470, Tp6g30990, Tp6g31040, Tp6g31430, Tp6g31890, Tp6g31970, Tp6g32120, Tp6g34090, Tp6g34370, Tp6g34540, Tp6g35640, Tp6g35760, Tp6g36330, Tp6g36510, Tp6g37050, Tp6g38950, Tp6g39170, Tp6g39720, Tp6g40910, Tp7g02760, Tp7g05120, Tp7g07330,
Tp7g10090, Tp7g10960, Tp7g12200, Tp7g12310, Tp7g13870, Tp7g14360, Tp7g15350, Tp7g15550, Tp7g15570, Tp7g16370, Tp7g16390, Tp7g17880, Tp7g18180, Tp7g18480, Tp7g18490, Tp7g18640, Tp7g19300, Tp7g20280, Tp7g20470, Tp7g20890, Tp7g22220, Tp7g22230, Tp7g23050, Tp7g23580, Tp7g23720,
Tp7g24230, Tp7g24940, Tp7g26940, Tp7g27950, Tp7g28270, Tp7g28620, Tp7g30080, Tp7g30410, Tp7g30820, Tp7g31070, Tp7g31730, Tp7g32110, Tp7g32480, Tp7g33700, Tp7g34320, Tp7g35050, Tp7g35120, Tp7g35550, Tp7g35880, Tp7g36160, Tp7g36700

Regulon: Tp5g32800 targets
